One subsystem of Gut microbiome atlas model msp_0459, a genome-scale metabolic model of unclassified Roseburia (metagenomic species pangenome msp_0459): 13 reactions.
The model file names no subsystems; reactions are grouped by the subsystem or pathway that their identifiers have in BiGG, VMH, KEGG or MetaCyc, so a group may be only a fragment of its pathway.

- NADH + H+ + D-Glyceraldehyde → NAD + Glycerol in the cytosol. Glycerol:NAD+ oxidoreductase (EC 1.1.1.1, 1.1.1.2, 1.1.1.21, 1.1.1.72), no gene assigned.
- ATP + Glycerol → ADP + Glycerol-3-phosphate in the cytosol. ATP:glycerol 3-phosphotransferase (EC 2.7.1.30), no gene assigned.
- Glycerol-3-phosphate + Acyl-CoA → CoA + 1-Acyl-sn-glycerol 3-phosphate in the cytosol. acyl-CoA:sn-glycerol-3-phosphate 1-O-acyltransferase (EC 2.3.1.15), no gene assigned.
- 1-Acyl-sn-glycerol 3-phosphate + Acyl-CoA → CoA + 1,2-diacyl-sn-glycerol 3-phosphate in the cytosol. 1-acylglycerol-3-phosphate O-acyltransferase (EC 2.3.1.51), no gene assigned.
- NADPH + H+ + D-Glyceraldehyde → NADP + Glycerol in the cytosol. Glycerol:NADP+ oxidoreductase (EC 1.1.1.1, 1.1.1.2, 1.1.1.21, 1.1.1.72), no gene assigned.
- H2O + NAD + D-Glyceraldehyde → NADH + 2 H+ + Glycerate in the cytosol. D-Glyceraldehyde:NAD+ oxidoreductase (EC 1.2.1.3), no gene assigned.
- H2O + DGDG → Galactose + MGDG in the cytosol. Digalactosyl-diacylglycerol galactohydrolase (EC 3.2.1.22), no gene assigned.
- H2O + Glyceride → Carboxylic acid + H+ + Glycerol in the cytosol. Glycerol-ester acylhydrolase (EC 3.1.1.23, 3.1.1.79), no gene assigned.
- ATP + 1,2-Diacyl-sn-glycerol → ADP + 1,2-diacyl-sn-glycerol 3-phosphate in the cytosol. ATP:1,2-diacylglycerol 3-phosphotransferase (EC 2.7.1.107), no gene assigned.
- H2O + 1,2-Diacyl-sn-glycerol → Carboxylic acid + H+ + Glyceride in the cytosol. 1,2-Diacyl-sn-glycerol acylhydrolase (EC 3.1.1.3, 3.1.1.79), no gene assigned.
- UDP-glucose + 1,2-Diacyl-sn-glycerol ⇌ UDP + Glcbeta1->3acyl2Gro in the cytosol. UDPglucose:1,2-diacylglycerol 3-D-glucosyltransferase (EC 2.4.1.157), no gene assigned.
- UDP-glucose + Glcbeta1->3acyl2Gro ⇌ UDP + Diglucosyl-diacylglycerol in the cytosol. Diglucosyl diacylglycerol synthase (EC 2.4.1.-), no gene assigned.
- Phosphatidylglycerol + Diglucosyl-diacylglycerol ⇌ 1,2-Diacyl-sn-glycerol + Glycerophosphoglycoglycerolipid in the cytosol. Phosphatidylglycerol:membrane-derived-oligosaccharide-D-glucose (EC 2.7.8.20), no gene assigned.

Subsystem: Glycerolipid metabolism